Organism: Crypturellus soui. Proteins placed by automatic annotation (unreviewed entries).

Member: prostaglandin-E synthase (EC 5.3.99.3). Genes: Ptges2 (CRYSOU_R12230, A0A7K4KTJ4)
  prostaglandin H2 = prostaglandin E2 [RHEA:12893]
  prostaglandin H2 = (12S)-hydroxy-(5Z,8E,10E)-heptadecatrienoate + malonaldehyde [RHEA:48644]
Member. Genes: Ptgs1 (CRYSOU_R07728, A0A7K4K009)
  (9Z,12Z)-octadecadienoate + AH2 + O2 = (9S)-hydroxy-(10E,12Z)-octadecadienoate + A + H2O [RHEA:75459]
  (9Z,12Z)-octadecadienoate + AH2 + O2 = (9R)-hydroxy-(10E,12Z)-octadecadienoate + A + H2O [RHEA:75447]
  (9Z,12Z)-octadecadienoate + AH2 + O2 = (13S)-hydroxy-(9Z,11E)-octadecadienoate + A + H2O [RHEA:75451]
  (9Z,12Z)-octadecadienoate + AH2 + O2 = (13R)-hydroxy-(9Z,11E)-octadecadienoate + A + H2O [RHEA:75455]

Pathway: prostaglandin biosynthesis (lipid metabolism) in Crypturellus soui.
